Path2Models BMID000000141261: Pantothenate and CoA biosynthesis
Organism: Drosophila grimshawi
15 reactions and 12 genes.
The model assigns no subsystems; reactions are grouped by the KEGG pathway of their KEGG reaction, so a group may be only a fragment of its pathway. Arrows are two-way because the pipeline did not curate directions.

- H(+) + uracil + NADPH <=> NADP(+) + 5,6-dihydrouracil in the intracellular. 5,6-Dihydrouracil:NADP+ oxidoreductase (EC 1.3.1.1, 1.3.1.2), encoded by su(r).
- H2O + 5,6-dihydrouracil <=> H(+) + N-carbamoyl-beta-alaninate in the intracellular. 5,6-Dihydrouracil amidohydrolase (EC 3.5.2.2), encoded by LOC6568135 or LOC6559217.
- 2 H(+) + H2O + N-carbamoyl-beta-alaninate <=> CO(2) + beta-alanine zwitterion + NH4(+) in the intracellular. N-Carbamoyl-beta-alanine amidohydrolase (EC 3.5.1.6), encoded by LOC6560435.
- H(+) + L-aspartate(1-) <=> CO(2) + beta-alanine zwitterion in the intracellular. L-aspartate 1-carboxy-lyase (beta-alanine-forming) (EC 4.1.1.11, 4.1.1.15), encoded by black or Gad1.
- H(+) + N-[(R)-4-phosphonatopantothenoyl]-L-cysteinate <=> CO(2) + D-pantetheine 4'-phosphate in the intracellular. N-[(R)-4'-Phosphopantothenoyl]-L-cysteine carboxy-lyase (EC 4.1.1.36), encoded by Ppcdc.
- H(+) + D-pantetheine 4'-phosphate + ADP <=> pantetheine + ATP in the intracellular. ATP:pantothenate 4'-phosphotransferase (EC 2.7.1.33, 2.7.1.34), encoded by LOC6562708 or fbl.
- H(+) + ATP + D-pantetheine 4'-phosphate <=> diphosphate(3-) + 3'-dephospho-CoA(2-) in the intracellular. ATP:pantetheine-4'-phosphate adenylyltransferase (EC 2.7.7.3), encoded by Ppat-Dpck.
- H(+) + CoA + ADP <=> ATP + 3'-dephospho-CoA(2-) in the intracellular. ATP:dephospho-CoA 3'-phosphotransferase (EC 2.7.1.24), encoded by Ppat-Dpck.
- H2O + 3'-dephospho-CoA(2-) <=> 2 H(+) + AMP + D-pantetheine 4'-phosphate in the intracellular. Dephospho-CoA nucleotidohydrolase (EC 3.6.1.9), encoded by Ppat-Dpck.
- H(+) + diphosphate(3-) + AMP + N-[(R)-4-phosphonatopantothenoyl]-L-cysteinate <=> ATP + (R)-4'-phosphopantothenate + L-cysteine zwitterion in the intracellular. (R)-4'-Phosphopantothenate:L-cysteine ligase (EC 6.3.2.5), encoded by Ppcs.
- (R)-4'-phosphopantothenate + L-cysteine zwitterion + CTP(3-) <=> H(+) + diphosphate(3-) + CMP + N-[(R)-4-phosphonatopantothenoyl]-L-cysteinate in the intracellular. (R)-4'-Phosphopantothenate:L-cysteine ligase (EC 6.3.2.5), encoded by Ppcs.
- H(+) + N-[(R)-4-phosphonatopantothenoyl]-L-cysteinate + ADP <=> ATP + N-[(R)-pantothenoyl]-L-cysteinate in the intracellular. ATP:pantothenate 4'-phosphotransferase (EC 2.7.1.33), encoded by LOC6562708 or fbl.
- H(+) + (R)-4'-phosphopantothenate + ADP <=> ATP + (R)-pantothenate in the intracellular. ATP:pantothenate 4'-phosphotransferase (EC 2.7.1.33), encoded by LOC6562708 or fbl.
- H(+) + NADH(2-) + uracil <=> 5,6-dihydrouracil + NAD(+) in the intracellular. 5,6-Dihydrouracil:NAD+ oxidoreductase (EC 1.3.1.1), encoded by su(r).
- 3-methyl-2-oxobutanoate + L-glutamate <=> L-valine zwitterion + 2-oxoglutarate in the intracellular. L-Valine:2-oxoglutarate aminotransferase (EC 2.6.1.42, 2.6.1.6), encoded by Bcat.